# Renin-angiotensin system - Marmota marmota marmota (Alpine marmot)
KEGG pathway mmma04614
Organism: Marmota marmota marmota (Alpine marmot) (Eukaryotes > Animals > Mammals > Rodents)
Projected from a reference pathway through KEGG orthologs, so not all of it need apply to this organism.
Class: Organismal Systems > Endocrine system

## Interactions and regulation (reference wiring, genes placed by orthology)
Key: -> activation, -| inhibition, => induced expression, =| repressed expression, --- binding, -+- dissociation, ..> indirect effect, -/- lost interaction, ... state change.
Angiotensin (1-7) -> Mas1
Alamandine -> Mrgprd
Ren -> Atp6ap2
Angiotensin II -> Agtr2; Agtr1
Angiotensin A -> Agtr2; Agtr1
Angiotensin IV -> Lnpep
Angiotensin III -> Agtr2; Agtr1

## Genes
Lnpep (107148611): leucyl-cystinyl aminopeptidase [K01257; EC 3.4.11.3]
107158322: angiotensin-converting enzyme isoform X1 [K01283; EC 3.4.15.1]
107158323: LOW QUALITY PROTEIN: angiotensin-converting enzyme-like protein Ace3 [K01283; EC 3.4.15.1]
Prcp (107135465): lysosomal Pro-X carboxypeptidase isoform X1 [K01285; EC 3.4.16.2]
107145301: cathepsin G-like [K01319; EC 3.4.21.20]
Prep (107154125): prolyl endopeptidase [K01322; EC 3.4.21.26]
107151706: kallikrein-2-like [K01325; EC 3.4.21.35]
Klk1 (107151708): kallikrein-1 [K01325; EC 3.4.21.35]
107145311: mast cell protease 4-like [K01329; EC 3.4.21.39]
107145319: chymase-like [K01329; EC 3.4.21.39]
Ren (107140707): renin isoform X1 [K01380; EC 3.4.23.15]
Mme (107143294): neprilysin [K01389; EC 3.4.24.11]
Thop1 (107157425): thimet oligopeptidase [K01392; EC 3.4.24.15]
Nln (107139442): neurolysin, mitochondrial isoform X1 [K01393; EC 3.4.24.16]
Agtr1 (107143327): type-1 angiotensin II receptor [K04166]
Agtr2 (107153079): angiotensin II receptor type 2 [K04167]
Mas1 (107153183): proto-oncogene Mas [K04303]
Mrgprd (107156926): Mas-related G protein-coupled receptor member D [K08392]
Cpa3 (107143552): mast cell carboxypeptidase A [K08780; EC 3.4.17.1]
Ace2 (107144246): angiotensin-converting enzyme 2 [K09708; EC 3.4.17.23]
Agt (107157900): angiotensinogen [K09821]
Anpep (107148428): aminopeptidase N [K11140; EC 3.4.11.2]
Enpep (107141392): glutamyl aminopeptidase [K11141; EC 3.4.11.7]
Ctsa (107136643): lysosomal protective protein [K13289; EC 3.4.16.5]
Atp6ap2 (107144198): renin receptor [K19514]
